Organism: Anaerobacillus isosaccharinicus NB2006, genome GCF_001866075.3 (Bacilli); 7 of 9 orthologous groups of one pathway present.

- NadB, Aspartate oxidase (COG0029; EC 1.4.3.16): AWH56_RS01140 (WP_071319515.1, 525 aa)
- NadA, Quinolinate synthase (COG0379; EC 2.5.1.72): AWH56_RS01130 (WP_071319517.1, 367 aa)
- NadC, Nicotinate-nucleotide pyrophosphorylase (COG0157; EC 2.4.2.19): AWH56_RS01135 (WP_071319516.1, 277 aa)
- PncB, Nicotinate phosphoribosyltransferase (COG1488; EC 6.3.4.21): AWH56_RS13895 (WP_071319607.1, 365 aa)
- NadD, Nicotinate mononucleotide adenylyltransferase (COG1057; EC 2.7.7.18): AWH56_RS00525 (WP_071317417.1, 191 aa)
- NadE, NAD+ synthase (COG0171; EC 6.3.1.5): AWH56_RS19100 (WP_182080964.1, 275 aa)
- PncC, Nicotinamide mononucleotide deamidase (COG1546; EC 3.5.1.42): AWH56_RS17685 (WP_071316283.1, 411 aa)
Not found in this genome: NadR (COG1056), NadR3 (COG3172)

Pathway or system: NAD biosynthesis.
